Organism: Musa acuminata
Source: MapMan bin assignment (PLAZA 5.0)

Biosynthesis (38):
Ma00_g00730 Ma01_g17640 Ma02_g02960 Ma03_g06880 Ma03_g23880 Ma03_g29290 Ma04_g02130 Ma04_g05930 Ma04_g29650 Ma04_g33230 Ma04_g38760 Ma05_g01870 Ma06_g03600 Ma06_g29550 Ma06_g31890 Ma06_g32190 Ma07_g00740 Ma07_g12840 Ma07_g12850 Ma07_g12860 Ma07_g16000 Ma07_g20970 Ma08_g11790 Ma08_g12580 Ma08_g23120
Ma08_g23980 Ma09_g14670 Ma09_g14680 Ma09_g27690 Ma09_g27700 Ma10_g01560 Ma10_g09350 Ma10_g15600 Ma10_g25060 Ma11_g02260 Ma11_g02990 Ma11_g19690 Ma11_g24470

Modification and degradation (19):
Ma04_g31830, Ma10_g11790, Ma00_g04430, Ma10_g11780, Ma01_g14300, Ma01_g02080, Ma08_g13100, Ma02_g12930, Ma04_g22920, Ma09_g20470, Ma03_g10120, Ma04_g11990, Ma09_g01870, Ma09_g24090, Ma05_g17650, Ma06_g29860, Ma11_g01840, Ma06_g20060, Ma05_g16870

MapMan bin: Cell wall organisation > hemicellulose > xyloglucan
Identifier: 21.2.1
Parent bin: Cell wall organisation > hemicellulose
Child terms with annotated genes: Cell wall organisation > hemicellulose > xyloglucan > biosynthesis (38); Cell wall organisation > hemicellulose > xyloglucan > modification and degradation (19)
